Pathway: Nucleotide excision repair - Rhodamnia argentea (silver malletwood)
KEGG pathway rarg03420
Organism: Rhodamnia argentea (silver malletwood) (Eukaryotes > Plants > Eudicots > Myrtle family)
Projected from a reference pathway through KEGG orthologs, so not all of it need apply to this organism.
Class: Genetic Information Processing > Replication and repair

Genes
  115749983: DNA polymerase I A, chloroplastic/mitochondrial [K02335; EC 2.7.7.7]
  115740956: RING-box protein 1a [K03868; EC 2.3.2.32]
  115746767: RING-box protein 1a-like [K03868; EC 2.3.2.32]
  115729968: cullin-4 [K10609]
  125314328: cullin-4-like [K10609]
  115730176: DNA damage-binding protein 1 [K10610]
  115746000: protein DAMAGED DNA-BINDING 2 [K10140]
  115735471: DNA repair protein RAD4 [K10838]
  115755859: ubiquitin receptor RAD23b-like isoform X1 [K10839]
  115756533: ubiquitin receptor RAD23c-like [K10839]
  115746350: WD repeat-containing protein ATCSA-1-like isoform X1 [K10570]
  115749789: protein CHROMATIN REMODELING 8 [K10841]
  115732327: UV-stimulated scaffold protein A homolog [K23720]
  115736269: DNA-directed RNA polymerase II subunit RPB1-like isoform X1 [K03006; EC 2.7.7.6]
  115738607: DNA-directed RNA polymerase II subunit RPB1 isoform X1 [K03006; EC 2.7.7.6]
  115750390: DNA-directed RNA polymerase II subunit RPB2 [K03010; EC 2.7.7.6]
  115750629: DNA-directed RNA polymerases II, IV and V subunit 3-like [K03011]
  115729235: LOW QUALITY PROTEIN: DNA-directed RNA polymerases IV and V subunit 4-like [K03012]
  115744122: DNA-directed RNA polymerase II subunit 4 isoform X1 [K03012]
  115729850: DNA-directed RNA polymerases II and IV subunit 5A [K03013]
  115737655: DNA-directed RNA polymerase V subunit 5A [K03013]
  115753850: DNA-directed RNA polymerases II and IV subunit 5A-like [K03013]
  115745233: DNA-directed RNA polymerases II, IV and V subunit 6A-like [K03014]
  115736687: DNA-directed RNA polymerase II subunit RPB7 [K03015]
  115739188: DNA-directed RNA polymerases II, IV and V subunit 8B [K03016]
  115757233: DNA-directed RNA polymerases II, IV and V subunit 9A [K03017]
  115736202: DNA-directed RNA polymerases II, IV and V subunit 10 [K03007]
  115734807: DNA-directed RNA polymerases II, IV and V subunit 12 [K03009]
  115753885: DNA-directed RNA polymerases II, IV and V subunit 12 [K03009]
  115753056: DNA-directed RNA polymerases II, IV and V subunit 11 [K03008]
  115734956: cyclin-dependent kinase D-3 [K02202; EC 2.7.11.22, 2.7.11.23]
  115736216: uncharacterized protein LOC115736216 [K10842]
  115738857: cyclin-H1-1-like isoform X1 [K06634]
  115751269: cyclin-H1-1-like [K06634]
  115746480: general transcription and DNA repair factor IIH helicase subunit XPB1 [K10843; EC 5.6.2.4]
  115752028: general transcription and DNA repair factor IIH helicase subunit XPD [K10844; EC 5.6.2.3]
  115746521: general transcription and DNA repair factor IIH subunit TFB5 [K10845]
  115741207: general transcription and DNA repair factor IIH subunit TFB1-1-like isoform X3 [K03141]
  115738216: general transcription factor IIH subunit 2 isoform X2 [K03142]
  115746659: general transcription and DNA repair factor IIH subunit TFB4 [K03143]
  115750402: general transcription and DNA repair factor IIH subunit TFB2 [K03144]
  115757470: DNA repair protein UVH3 [K10846]
  115733147: replication protein A 70 kDa DNA-binding subunit B isoform X1 [K07466]
  115744393: replication protein A 70 kDa DNA-binding subunit A isoform X1 [K07466]
  115756314: replication protein A 70 kDa DNA-binding subunit A [K07466]
  115748818: replication protein A 32 kDa subunit A-like isoform X1 [K10739]
  115750817: replication protein A 32 kDa subunit B isoform X3 [K10739]
  115741841: replication protein A 14 kDa subunit B-like [K10740]
  115743144: DNA repair endonuclease UVH1 [K10848; EC 3.1.-.-]
  115743988: DNA excision repair protein ERCC-1 [K10849]
  115750488: DNA polymerase delta catalytic subunit [K02327; EC 2.7.7.7]
  115737840: DNA polymerase delta small subunit [K02328]
  115755037: uncharacterized protein LOC115755037 [K03504]
  115744028: uncharacterized protein LOC115744028 [K03505]
  115734437: DNA polymerase epsilon catalytic subunit A-like [K02324; EC 2.7.7.7]
  115748717: DNA polymerase epsilon subunit B [K02325; EC 2.7.7.7]
  115735516: DNA polymerase epsilon subunit D [K02326; EC 2.7.7.7]
  115736620: proliferating cell nuclear antigen [K04802]
  115748138: proliferating cell nuclear antigen-like [K04802]
  115735422: replication factor C subunit 1 [K10754]
  115737081: replication factor C subunit 2 [K10755]
  115751387: replication factor C subunit 2 [K10755]
  115728217: uncharacterized protein LOC115728217 isoform X2 [K10756]
  115731125: replication factor C subunit 3 [K10756]
  115751461: replication factor C subunit 3 [K10756]
  115755573: replication factor C subunit 3-like [K10756]
  115735468: DNA ligase 1 [K10747; EC 6.5.1.1, 6.5.1.6, 6.5.1.7]
